GSVIVG01035911001 targets (part 1 of 2)
Vitis vinifera, PlantRegMap

Method: promoter scan with the factor's binding motif, no further support

Genes with the motif in their promoter (2747):
GSVIVG01000020001, GSVIVG01000027001, GSVIVG01000037001, GSVIVG01000056001, GSVIVG01000066001, GSVIVG01000077001, GSVIVG01000088001, GSVIVG01000091001, GSVIVG01000108001, GSVIVG01000109001, GSVIVG01000116001, GSVIVG01000117001, GSVIVG01000118001, GSVIVG01000123001, GSVIVG01000127001, GSVIVG01000131001, GSVIVG01000140001, GSVIVG01000141001, GSVIVG01000144001, GSVIVG01000155001, GSVIVG01000170001, GSVIVG01000186001, GSVIVG01000191001, GSVIVG01000192001, GSVIVG01000219001,
GSVIVG01000237001, GSVIVG01000246001, GSVIVG01000252001, GSVIVG01000263001, GSVIVG01000309001, GSVIVG01000312001, GSVIVG01000338001, GSVIVG01000386001, GSVIVG01000399001, GSVIVG01000415001, GSVIVG01000448001, GSVIVG01000454001, GSVIVG01000458001, GSVIVG01000460001, GSVIVG01000461001, GSVIVG01000483001, GSVIVG01000516001, GSVIVG01000521001, GSVIVG01000524001, GSVIVG01000542001, GSVIVG01000549001, GSVIVG01000569001, GSVIVG01000711001, GSVIVG01000720001, GSVIVG01000724001,
GSVIVG01000726001, GSVIVG01000731001, GSVIVG01000750001, GSVIVG01000755001, GSVIVG01000832001, GSVIVG01000839001, GSVIVG01000858001, GSVIVG01000871001, GSVIVG01000879001, GSVIVG01000889001, GSVIVG01000891001, GSVIVG01000917001, GSVIVG01000932001, GSVIVG01000967001, GSVIVG01001028001, GSVIVG01001052001, GSVIVG01001053001, GSVIVG01001056001, GSVIVG01001070001, GSVIVG01001091001, GSVIVG01001097001, GSVIVG01001108001, GSVIVG01001126001, GSVIVG01001147001, GSVIVG01001149001,
GSVIVG01001154001, GSVIVG01001155001, GSVIVG01001157001, GSVIVG01001158001, GSVIVG01001160001, GSVIVG01001162001, GSVIVG01001168001, GSVIVG01001170001, GSVIVG01001196001, GSVIVG01001198001, GSVIVG01001205001, GSVIVG01001277001, GSVIVG01001279001, GSVIVG01001281001, GSVIVG01001282001, GSVIVG01001284001, GSVIVG01001292001, GSVIVG01001293001, GSVIVG01001304001, GSVIVG01001308001, GSVIVG01001320001, GSVIVG01001328001, GSVIVG01001347001, GSVIVG01001367001, GSVIVG01001369001,
GSVIVG01001406001, GSVIVG01001439001, GSVIVG01001448001, GSVIVG01001473001, GSVIVG01001479001, GSVIVG01001509001, GSVIVG01001590001, GSVIVG01001597001, GSVIVG01001651001, GSVIVG01001654001, GSVIVG01001658001, GSVIVG01001666001, GSVIVG01001675001, GSVIVG01001689001, GSVIVG01001690001, GSVIVG01001692001, GSVIVG01001693001, GSVIVG01001709001, GSVIVG01001713001, GSVIVG01001769001, GSVIVG01001813001, GSVIVG01001814001, GSVIVG01001833001, GSVIVG01001837001, GSVIVG01001853001,
GSVIVG01001855001, GSVIVG01001903001, GSVIVG01001915001, GSVIVG01001935001, GSVIVG01001943001, GSVIVG01001971001, GSVIVG01001979001, GSVIVG01001980001, GSVIVG01001994001, GSVIVG01002020001, GSVIVG01002031001, GSVIVG01002054001, GSVIVG01002058001, GSVIVG01002061001, GSVIVG01002242001, GSVIVG01002334001, GSVIVG01002377001, GSVIVG01002452001, GSVIVG01002468001, GSVIVG01002630001, GSVIVG01002667001, GSVIVG01002711001, GSVIVG01002745001, GSVIVG01002813001, GSVIVG01002913001,
GSVIVG01002959001, GSVIVG01002965001, GSVIVG01002966001, GSVIVG01003078001, GSVIVG01003093001, GSVIVG01003094001, GSVIVG01003118001, GSVIVG01003136001, GSVIVG01003137001, GSVIVG01003140001, GSVIVG01003141001, GSVIVG01003148001, GSVIVG01003169001, GSVIVG01003201001, GSVIVG01003208001, GSVIVG01003209001, GSVIVG01003212001, GSVIVG01003225001, GSVIVG01003236001, GSVIVG01003244001, GSVIVG01003267001, GSVIVG01003282001, GSVIVG01003301001, GSVIVG01003307001, GSVIVG01003309001,
GSVIVG01003310001, GSVIVG01003322001, GSVIVG01003328001, GSVIVG01003349001, GSVIVG01003371001, GSVIVG01003416001, GSVIVG01003424001, GSVIVG01003427001, GSVIVG01003433001, GSVIVG01003502001, GSVIVG01003545001, GSVIVG01003551001, GSVIVG01003552001, GSVIVG01003555001, GSVIVG01003559001, GSVIVG01003597001, GSVIVG01003603001, GSVIVG01003606001, GSVIVG01003608001, GSVIVG01003609001, GSVIVG01003624001, GSVIVG01003660001, GSVIVG01003666001, GSVIVG01003670001, GSVIVG01003674001,
GSVIVG01003677001, GSVIVG01003683001, GSVIVG01003690001, GSVIVG01003692001, GSVIVG01003701001, GSVIVG01003715001, GSVIVG01003749001, GSVIVG01003753001, GSVIVG01003774001, GSVIVG01003776001, GSVIVG01003777001, GSVIVG01003781001, GSVIVG01003804001, GSVIVG01003814001, GSVIVG01003819001, GSVIVG01003825001, GSVIVG01003836001, GSVIVG01003838001, GSVIVG01003859001, GSVIVG01003862001, GSVIVG01003904001, GSVIVG01003926001, GSVIVG01003927001, GSVIVG01003934001, GSVIVG01003939001,
GSVIVG01003940001, GSVIVG01003951001, GSVIVG01003952001, GSVIVG01003953001, GSVIVG01003975001, GSVIVG01003976001, GSVIVG01003978001, GSVIVG01003984001, GSVIVG01003988001, GSVIVG01003989001, GSVIVG01003998001, GSVIVG01004000001, GSVIVG01004008001, GSVIVG01004013001, GSVIVG01004080001, GSVIVG01004085001, GSVIVG01004095001, GSVIVG01004097001, GSVIVG01004102001, GSVIVG01004104001, GSVIVG01004113001, GSVIVG01004116001, GSVIVG01004252001, GSVIVG01004255001, GSVIVG01004256001,
GSVIVG01004309001, GSVIVG01004319001, GSVIVG01004323001, GSVIVG01004324001, GSVIVG01004331001, GSVIVG01004373001, GSVIVG01004375001, GSVIVG01004440001, GSVIVG01004631001, GSVIVG01004648001, GSVIVG01004715001, GSVIVG01004733001, GSVIVG01004787001, GSVIVG01004788001, GSVIVG01004810001, GSVIVG01004835001, GSVIVG01004851001, GSVIVG01004860001, GSVIVG01004867001, GSVIVG01004910001, GSVIVG01004914001, GSVIVG01004920001, GSVIVG01004940001, GSVIVG01004943001, GSVIVG01004945001,
GSVIVG01004951001, GSVIVG01004958001, GSVIVG01004959001, GSVIVG01004978001, GSVIVG01004979001, GSVIVG01005045001, GSVIVG01005056001, GSVIVG01005062001, GSVIVG01005079001, GSVIVG01005098001, GSVIVG01005136001, GSVIVG01005137001, GSVIVG01005154001, GSVIVG01005189001, GSVIVG01005198001, GSVIVG01005203001, GSVIVG01005227001, GSVIVG01005244001, GSVIVG01005249001, GSVIVG01005266001, GSVIVG01005299001, GSVIVG01005301001, GSVIVG01005382001, GSVIVG01005416001, GSVIVG01005492001,
GSVIVG01005620001, GSVIVG01005720001, GSVIVG01005722001, GSVIVG01005747001, GSVIVG01005756001, GSVIVG01005814001, GSVIVG01005821001, GSVIVG01005840001, GSVIVG01005845001, GSVIVG01005854001, GSVIVG01005873001, GSVIVG01005877001, GSVIVG01005878001, GSVIVG01005902001, GSVIVG01005992001, GSVIVG01006029001, GSVIVG01006044001, GSVIVG01006056001, GSVIVG01006068001, GSVIVG01006086001, GSVIVG01006097001, GSVIVG01006101001, GSVIVG01006111001, GSVIVG01006148001, GSVIVG01006150001,
GSVIVG01006203001, GSVIVG01006204001, GSVIVG01006226001, GSVIVG01006227001, GSVIVG01006231001, GSVIVG01006267001, GSVIVG01006270001, GSVIVG01006276001, GSVIVG01006277001, GSVIVG01006283001, GSVIVG01006294001, GSVIVG01006300001, GSVIVG01006333001, GSVIVG01006340001, GSVIVG01006347001, GSVIVG01006384001, GSVIVG01006444001, GSVIVG01006449001, GSVIVG01006484001, GSVIVG01006485001, GSVIVG01006504001, GSVIVG01006533001, GSVIVG01006541001, GSVIVG01006593001, GSVIVG01006626001,
GSVIVG01006656001, GSVIVG01006680001, GSVIVG01006682001, GSVIVG01006689001, GSVIVG01006693001, GSVIVG01006717001, GSVIVG01006720001, GSVIVG01006772001, GSVIVG01006785001, GSVIVG01006786001, GSVIVG01006792001, GSVIVG01006794001, GSVIVG01006796001, GSVIVG01006809001, GSVIVG01006908001, GSVIVG01006926001, GSVIVG01006944001, GSVIVG01006947001, GSVIVG01006954001, GSVIVG01006978001, GSVIVG01007010001, GSVIVG01007026001, GSVIVG01007048001, GSVIVG01007063001, GSVIVG01007064001,
GSVIVG01007066001, GSVIVG01007072001, GSVIVG01007074001, GSVIVG01007116001, GSVIVG01007119001, GSVIVG01007122001, GSVIVG01007152001, GSVIVG01007183001, GSVIVG01007186001, GSVIVG01007192001, GSVIVG01007214001, GSVIVG01007239001, GSVIVG01007271001, GSVIVG01007273001, GSVIVG01007286001, GSVIVG01007330001, GSVIVG01007373001, GSVIVG01007435001, GSVIVG01007446001, GSVIVG01007453001, GSVIVG01007470001, GSVIVG01007522001, GSVIVG01007544001, GSVIVG01007545001, GSVIVG01007551001,
GSVIVG01007562001, GSVIVG01007574001, GSVIVG01007575001, GSVIVG01007583001, GSVIVG01007599001, GSVIVG01007619001, GSVIVG01007638001, GSVIVG01007644001, GSVIVG01007666001, GSVIVG01007669001, GSVIVG01007670001, GSVIVG01007683001, GSVIVG01007687001, GSVIVG01007760001, GSVIVG01007765001, GSVIVG01007766001, GSVIVG01007772001, GSVIVG01007781001, GSVIVG01007785001, GSVIVG01007806001, GSVIVG01007818001, GSVIVG01007826001, GSVIVG01007830001, GSVIVG01007844001, GSVIVG01007847001,
GSVIVG01007866001, GSVIVG01007889001, GSVIVG01007892001, GSVIVG01007911001, GSVIVG01007912001, GSVIVG01007927001, GSVIVG01007955001, GSVIVG01007963001, GSVIVG01007964001, GSVIVG01007990001, GSVIVG01007996001, GSVIVG01007999001, GSVIVG01008025001, GSVIVG01008036001, GSVIVG01008057001, GSVIVG01008058001, GSVIVG01008067001, GSVIVG01008069001, GSVIVG01008070001, GSVIVG01008077001, GSVIVG01008098001, GSVIVG01008104001, GSVIVG01008125001, GSVIVG01008132001, GSVIVG01008143001,
GSVIVG01008151001, GSVIVG01008166001, GSVIVG01008168001, GSVIVG01008169001, GSVIVG01008173001, GSVIVG01008180001, GSVIVG01008201001, GSVIVG01008215001, GSVIVG01008238001, GSVIVG01008252001, GSVIVG01008253001, GSVIVG01008264001, GSVIVG01008265001, GSVIVG01008284001, GSVIVG01008294001, GSVIVG01008306001, GSVIVG01008311001, GSVIVG01008319001, GSVIVG01008346001, GSVIVG01008349001, GSVIVG01008363001, GSVIVG01008394001, GSVIVG01008407001, GSVIVG01008446001, GSVIVG01008464001,
GSVIVG01008476001, GSVIVG01008479001, GSVIVG01008481001, GSVIVG01008489001, GSVIVG01008490001, GSVIVG01008499001, GSVIVG01008535001, GSVIVG01008543001, GSVIVG01008550001, GSVIVG01008551001, GSVIVG01008552001, GSVIVG01008590001, GSVIVG01008591001, GSVIVG01008603001, GSVIVG01008606001, GSVIVG01008619001, GSVIVG01008620001, GSVIVG01008623001, GSVIVG01008630001, GSVIVG01008631001, GSVIVG01008637001, GSVIVG01008655001, GSVIVG01008656001, GSVIVG01008665001, GSVIVG01008696001,
GSVIVG01008707001, GSVIVG01008726001, GSVIVG01008733001, GSVIVG01008756001, GSVIVG01008777001, GSVIVG01008789001, GSVIVG01008797001, GSVIVG01008803001, GSVIVG01008805001, GSVIVG01008807001, GSVIVG01008810001, GSVIVG01008831001, GSVIVG01008834001, GSVIVG01008838001, GSVIVG01008841001, GSVIVG01008843001, GSVIVG01008847001, GSVIVG01008850001, GSVIVG01008872001, GSVIVG01008886001, GSVIVG01008901001, GSVIVG01008932001, GSVIVG01008960001, GSVIVG01008962001, GSVIVG01008975001,
GSVIVG01008978001, GSVIVG01009001001, GSVIVG01009002001, GSVIVG01009005001, GSVIVG01009023001, GSVIVG01009037001, GSVIVG01009040001, GSVIVG01009065001, GSVIVG01009066001, GSVIVG01009070001, GSVIVG01009081001, GSVIVG01009103001, GSVIVG01009107001, GSVIVG01009124001, GSVIVG01009125001, GSVIVG01009128001, GSVIVG01009129001, GSVIVG01009156001, GSVIVG01009160001, GSVIVG01009177001, GSVIVG01009181001, GSVIVG01009182001, GSVIVG01009186001, GSVIVG01009187001, GSVIVG01009192001,
GSVIVG01009197001, GSVIVG01009199001, GSVIVG01009201001, GSVIVG01009221001, GSVIVG01009226001, GSVIVG01009228001, GSVIVG01009238001, GSVIVG01009245001, GSVIVG01009270001, GSVIVG01009289001, GSVIVG01009297001, GSVIVG01009308001, GSVIVG01009312001, GSVIVG01009313001, GSVIVG01009321001, GSVIVG01009342001, GSVIVG01009353001, GSVIVG01009354001, GSVIVG01009358001, GSVIVG01009363001, GSVIVG01009364001, GSVIVG01009381001, GSVIVG01009382001, GSVIVG01009384001, GSVIVG01009424001,
GSVIVG01009426001, GSVIVG01009433001, GSVIVG01009447001, GSVIVG01009450001, GSVIVG01009455001, GSVIVG01009470001, GSVIVG01009485001, GSVIVG01009503001, GSVIVG01009519001, GSVIVG01009523001, GSVIVG01009556001, GSVIVG01009558001, GSVIVG01009575001, GSVIVG01009584001, GSVIVG01009614001, GSVIVG01009618001, GSVIVG01009632001, GSVIVG01009640001, GSVIVG01009643001, GSVIVG01009644001, GSVIVG01009674001, GSVIVG01009687001, GSVIVG01009688001, GSVIVG01009694001, GSVIVG01009695001,
GSVIVG01009709001, GSVIVG01009710001, GSVIVG01009712001, GSVIVG01009721001, GSVIVG01009726001, GSVIVG01009727001, GSVIVG01009728001, GSVIVG01009730001, GSVIVG01009738001, GSVIVG01009747001, GSVIVG01009787001, GSVIVG01009812001, GSVIVG01009816001, GSVIVG01009828001, GSVIVG01009829001, GSVIVG01009836001, GSVIVG01009840001, GSVIVG01009846001, GSVIVG01009853001, GSVIVG01009870001, GSVIVG01009871001, GSVIVG01009876001, GSVIVG01009877001, GSVIVG01009881001, GSVIVG01009889001,
GSVIVG01009896001, GSVIVG01009903001, GSVIVG01009910001, GSVIVG01009914001, GSVIVG01009920001, GSVIVG01009926001, GSVIVG01009943001, GSVIVG01009951001, GSVIVG01009967001, GSVIVG01009968001, GSVIVG01010010001, GSVIVG01010044001, GSVIVG01010049001, GSVIVG01010060001, GSVIVG01010071001, GSVIVG01010080001, GSVIVG01010089001, GSVIVG01010101001, GSVIVG01010102001, GSVIVG01010104001, GSVIVG01010108001, GSVIVG01010112001, GSVIVG01010122001, GSVIVG01010126001, GSVIVG01010204001,
GSVIVG01010212001, GSVIVG01010240001, GSVIVG01010280001, GSVIVG01010284001, GSVIVG01010307001, GSVIVG01010326001, GSVIVG01010358001, GSVIVG01010359001, GSVIVG01010360001, GSVIVG01010470001, GSVIVG01010486001, GSVIVG01010498001, GSVIVG01010500001, GSVIVG01010505001, GSVIVG01010521001, GSVIVG01010525001, GSVIVG01010538001, GSVIVG01010547001, GSVIVG01010593001, GSVIVG01010599001, GSVIVG01010604001, GSVIVG01010613001, GSVIVG01010629001, GSVIVG01010638001, GSVIVG01010648001,
GSVIVG01010650001, GSVIVG01010652001, GSVIVG01010653001, GSVIVG01010684001, GSVIVG01010694001, GSVIVG01010730001, GSVIVG01010732001, GSVIVG01010734001, GSVIVG01010746001, GSVIVG01010750001, GSVIVG01010752001, GSVIVG01010764001, GSVIVG01010767001, GSVIVG01010770001, GSVIVG01010771001, GSVIVG01010789001, GSVIVG01010856001, GSVIVG01010876001, GSVIVG01010945001, GSVIVG01010987001, GSVIVG01010995001, GSVIVG01011001001, GSVIVG01011002001, GSVIVG01011008001, GSVIVG01011037001,
GSVIVG01011052001, GSVIVG01011065001, GSVIVG01011073001, GSVIVG01011075001, GSVIVG01011098001, GSVIVG01011100001, GSVIVG01011108001, GSVIVG01011117001, GSVIVG01011125001, GSVIVG01011149001, GSVIVG01011160001, GSVIVG01011168001, GSVIVG01011217001, GSVIVG01011251001, GSVIVG01011252001, GSVIVG01011279001, GSVIVG01011306001, GSVIVG01011330001, GSVIVG01011349001, GSVIVG01011351001, GSVIVG01011361001, GSVIVG01011378001, GSVIVG01011386001, GSVIVG01011387001, GSVIVG01011392001,
GSVIVG01011420001, GSVIVG01011438001, GSVIVG01011442001, GSVIVG01011444001, GSVIVG01011455001, GSVIVG01011459001, GSVIVG01011460001, GSVIVG01011462001, GSVIVG01011468001, GSVIVG01011475001, GSVIVG01011482001, GSVIVG01011501001, GSVIVG01011503001, GSVIVG01011527001, GSVIVG01011543001, GSVIVG01011546001, GSVIVG01011560001, GSVIVG01011561001, GSVIVG01011562001, GSVIVG01011565001, GSVIVG01011592001, GSVIVG01011600001, GSVIVG01011615001, GSVIVG01011620001, GSVIVG01011625001,
GSVIVG01011629001, GSVIVG01011632001, GSVIVG01011646001, GSVIVG01011652001, GSVIVG01011654001, GSVIVG01011660001, GSVIVG01011676001, GSVIVG01011690001, GSVIVG01011692001, GSVIVG01011694001, GSVIVG01011717001, GSVIVG01011739001, GSVIVG01011751001, GSVIVG01011754001, GSVIVG01011760001, GSVIVG01011767001, GSVIVG01011788001, GSVIVG01011798001, GSVIVG01011808001, GSVIVG01011834001, GSVIVG01011838001, GSVIVG01011853001, GSVIVG01011886001, GSVIVG01011893001, GSVIVG01011904001,
GSVIVG01011908001, GSVIVG01011919001, GSVIVG01011926001, GSVIVG01011928001, GSVIVG01011929001, GSVIVG01011962001, GSVIVG01011963001, GSVIVG01011977001, GSVIVG01012030001, GSVIVG01012035001, GSVIVG01012043001, GSVIVG01012044001, GSVIVG01012101001, GSVIVG01012120001, GSVIVG01012140001, GSVIVG01012148001, GSVIVG01012159001, GSVIVG01012161001, GSVIVG01012163001, GSVIVG01012193001, GSVIVG01012212001, GSVIVG01012217001, GSVIVG01012219001, GSVIVG01012231001, GSVIVG01012244001,
GSVIVG01012249001, GSVIVG01012376001, GSVIVG01012390001, GSVIVG01012446001, GSVIVG01012495001, GSVIVG01012567001, GSVIVG01012613001, GSVIVG01012622001, GSVIVG01012625001, GSVIVG01012626001, GSVIVG01012636001, GSVIVG01012641001, GSVIVG01012652001, GSVIVG01012654001, GSVIVG01012655001, GSVIVG01012659001, GSVIVG01012661001, GSVIVG01012682001, GSVIVG01012686001, GSVIVG01012716001, GSVIVG01012718001, GSVIVG01012723001, GSVIVG01012737001, GSVIVG01012739001, GSVIVG01012741001,
GSVIVG01012766001, GSVIVG01012805001, GSVIVG01012808001, GSVIVG01012827001, GSVIVG01012840001, GSVIVG01012845001, GSVIVG01012848001, GSVIVG01012853001, GSVIVG01012863001, GSVIVG01012933001, GSVIVG01012950001, GSVIVG01013051001, GSVIVG01013056001, GSVIVG01013057001, GSVIVG01013058001, GSVIVG01013079001, GSVIVG01013101001, GSVIVG01013107001, GSVIVG01013113001, GSVIVG01013124001, GSVIVG01013129001, GSVIVG01013133001, GSVIVG01013136001, GSVIVG01013143001, GSVIVG01013146001,
GSVIVG01013156001, GSVIVG01013160001, GSVIVG01013178001, GSVIVG01013201001, GSVIVG01013236001, GSVIVG01013241001, GSVIVG01013249001, GSVIVG01013266001, GSVIVG01013276001, GSVIVG01013284001, GSVIVG01013288001, GSVIVG01013329001, GSVIVG01013339001, GSVIVG01013340001, GSVIVG01013350001, GSVIVG01013353001, GSVIVG01013362001, GSVIVG01013363001, GSVIVG01013389001, GSVIVG01013398001, GSVIVG01013402001, GSVIVG01013406001, GSVIVG01013418001, GSVIVG01013436001, GSVIVG01013456001,
GSVIVG01013462001, GSVIVG01013471001, GSVIVG01013482001, GSVIVG01013507001, GSVIVG01013538001, GSVIVG01013544001, GSVIVG01013550001, GSVIVG01013555001, GSVIVG01013557001, GSVIVG01013561001, GSVIVG01013564001, GSVIVG01013566001, GSVIVG01013639001, GSVIVG01013653001, GSVIVG01013665001, GSVIVG01013666001, GSVIVG01013700001, GSVIVG01013701001, GSVIVG01013702001, GSVIVG01013705001, GSVIVG01013726001, GSVIVG01013741001, GSVIVG01013781001, GSVIVG01013802001, GSVIVG01013805001,
GSVIVG01013827001, GSVIVG01013839001, GSVIVG01013841001, GSVIVG01013845001, GSVIVG01013847001, GSVIVG01013855001, GSVIVG01013920001, GSVIVG01013929001, GSVIVG01013935001, GSVIVG01013987001, GSVIVG01014053001, GSVIVG01014064001, GSVIVG01014120001, GSVIVG01014158001, GSVIVG01014168001, GSVIVG01014187001, GSVIVG01014212001, GSVIVG01014217001, GSVIVG01014223001, GSVIVG01014240001, GSVIVG01014243001, GSVIVG01014245001, GSVIVG01014291001, GSVIVG01014302001, GSVIVG01014319001,
GSVIVG01014320001, GSVIVG01014334001, GSVIVG01014343001, GSVIVG01014349001, GSVIVG01014361001, GSVIVG01014382001, GSVIVG01014385001, GSVIVG01014386001, GSVIVG01014388001, GSVIVG01014403001, GSVIVG01014405001, GSVIVG01014408001, GSVIVG01014413001, GSVIVG01014416001, GSVIVG01014441001, GSVIVG01014444001, GSVIVG01014445001, GSVIVG01014488001, GSVIVG01014509001, GSVIVG01014547001, GSVIVG01014551001, GSVIVG01014553001, GSVIVG01014570001, GSVIVG01014580001, GSVIVG01014585001,
GSVIVG01014611001, GSVIVG01014615001, GSVIVG01014647001, GSVIVG01014650001, GSVIVG01014673001, GSVIVG01014675001, GSVIVG01014680001, GSVIVG01014701001, GSVIVG01014703001, GSVIVG01014704001, GSVIVG01014720001, GSVIVG01014732001, GSVIVG01014762001, GSVIVG01014766001, GSVIVG01014769001, GSVIVG01014774001, GSVIVG01014790001, GSVIVG01014799001, GSVIVG01014800001, GSVIVG01014856001, GSVIVG01014862001, GSVIVG01014897001, GSVIVG01014970001, GSVIVG01015018001, GSVIVG01015020001,
GSVIVG01015021001, GSVIVG01015033001, GSVIVG01015048001, GSVIVG01015063001, GSVIVG01015067001, GSVIVG01015071001, GSVIVG01015081001, GSVIVG01015082001, GSVIVG01015089001, GSVIVG01015093001, GSVIVG01015139001, GSVIVG01015140001, GSVIVG01015162001, GSVIVG01015164001, GSVIVG01015174001, GSVIVG01015175001, GSVIVG01015181001, GSVIVG01015194001, GSVIVG01015197001, GSVIVG01015232001, GSVIVG01015233001, GSVIVG01015280001, GSVIVG01015293001, GSVIVG01015294001, GSVIVG01015301001,
GSVIVG01015302001, GSVIVG01015322001, GSVIVG01015330001, GSVIVG01015355001, GSVIVG01015362001, GSVIVG01015363001, GSVIVG01015379001, GSVIVG01015385001, GSVIVG01015407001, GSVIVG01015411001, GSVIVG01015419001, GSVIVG01015442001, GSVIVG01015446001, GSVIVG01015456001, GSVIVG01015488001, GSVIVG01015494001, GSVIVG01015512001, GSVIVG01015536001, GSVIVG01015546001, GSVIVG01015556001, GSVIVG01015567001, GSVIVG01015588001, GSVIVG01015589001, GSVIVG01015590001, GSVIVG01015596001,
GSVIVG01015601001, GSVIVG01015624001, GSVIVG01015626001, GSVIVG01015630001, GSVIVG01015633001, GSVIVG01015672001, GSVIVG01015722001, GSVIVG01015766001, GSVIVG01015772001, GSVIVG01015808001, GSVIVG01015825001, GSVIVG01015826001, GSVIVG01015841001, GSVIVG01015851001, GSVIVG01015861001, GSVIVG01015866001, GSVIVG01015867001, GSVIVG01015874001, GSVIVG01015876001, GSVIVG01015882001, GSVIVG01015884001, GSVIVG01015952001, GSVIVG01015957001, GSVIVG01015958001, GSVIVG01015977001,
GSVIVG01016062001, GSVIVG01016069001, GSVIVG01016071001, GSVIVG01016122001, GSVIVG01016123001, GSVIVG01016128001, GSVIVG01016130001, GSVIVG01016131001, GSVIVG01016139001, GSVIVG01016156001, GSVIVG01016180001, GSVIVG01016189001, GSVIVG01016191001, GSVIVG01016193001, GSVIVG01016199001, GSVIVG01016200001, GSVIVG01016219001, GSVIVG01016221001, GSVIVG01016222001, GSVIVG01016240001, GSVIVG01016245001, GSVIVG01016250001, GSVIVG01016257001, GSVIVG01016265001, GSVIVG01016285001,
GSVIVG01016286001, GSVIVG01016293001, GSVIVG01016300001, GSVIVG01016304001, GSVIVG01016330001, GSVIVG01016335001, GSVIVG01016337001, GSVIVG01016345001, GSVIVG01016360001, GSVIVG01016375001, GSVIVG01016383001, GSVIVG01016387001, GSVIVG01016390001, GSVIVG01016439001, GSVIVG01016467001, GSVIVG01016477001, GSVIVG01016485001, GSVIVG01016492001, GSVIVG01016493001, GSVIVG01016497001, GSVIVG01016528001, GSVIVG01016532001, GSVIVG01016553001, GSVIVG01016556001, GSVIVG01016564001,
GSVIVG01016583001, GSVIVG01016596001, GSVIVG01016599001, GSVIVG01016604001, GSVIVG01016617001, GSVIVG01016618001, GSVIVG01016621001, GSVIVG01016648001, GSVIVG01016655001, GSVIVG01016664001, GSVIVG01016666001, GSVIVG01016667001, GSVIVG01016693001, GSVIVG01016700001, GSVIVG01016703001, GSVIVG01016705001, GSVIVG01016722001, GSVIVG01016725001, GSVIVG01016739001, GSVIVG01016740001, GSVIVG01016742001, GSVIVG01016751001, GSVIVG01016752001, GSVIVG01016767001, GSVIVG01016771001,
GSVIVG01016790001, GSVIVG01016813001, GSVIVG01016814001, GSVIVG01016815001, GSVIVG01016826001, GSVIVG01016833001, GSVIVG01016845001, GSVIVG01016848001, GSVIVG01016889001, GSVIVG01016903001, GSVIVG01016926001, GSVIVG01016927001, GSVIVG01016951001, GSVIVG01016956001, GSVIVG01016996001, GSVIVG01017003001, GSVIVG01017010001, GSVIVG01017049001, GSVIVG01017060001, GSVIVG01017098001, GSVIVG01017129001, GSVIVG01017138001, GSVIVG01017147001, GSVIVG01017166001, GSVIVG01017167001,
GSVIVG01017173001, GSVIVG01017190001, GSVIVG01017194001, GSVIVG01017206001, GSVIVG01017207001, GSVIVG01017229001, GSVIVG01017233001, GSVIVG01017243001, GSVIVG01017246001, GSVIVG01017291001, GSVIVG01017298001, GSVIVG01017301001, GSVIVG01017331001, GSVIVG01017338001, GSVIVG01017341001, GSVIVG01017342001, GSVIVG01017346001, GSVIVG01017363001, GSVIVG01017365001, GSVIVG01017373001, GSVIVG01017376001, GSVIVG01017384001, GSVIVG01017465001, GSVIVG01017499001, GSVIVG01017512001,
GSVIVG01017545001, GSVIVG01017599001, GSVIVG01017604001, GSVIVG01017656001, GSVIVG01017666001, GSVIVG01017675001, GSVIVG01017691001, GSVIVG01017700001, GSVIVG01017717001, GSVIVG01017730001, GSVIVG01017736001, GSVIVG01017743001, GSVIVG01017754001, GSVIVG01017757001, GSVIVG01017782001, GSVIVG01017789001, GSVIVG01017793001, GSVIVG01017805001, GSVIVG01017811001, GSVIVG01017814001, GSVIVG01017825001, GSVIVG01017838001, GSVIVG01017849001, GSVIVG01017852001, GSVIVG01017857001,
GSVIVG01017862001, GSVIVG01017872001, GSVIVG01017877001, GSVIVG01017889001, GSVIVG01017899001, GSVIVG01017906001, GSVIVG01017918001, GSVIVG01017919001, GSVIVG01017920001, GSVIVG01017921001, GSVIVG01017954001, GSVIVG01017959001, GSVIVG01017989001, GSVIVG01017996001, GSVIVG01017998001, GSVIVG01018011001, GSVIVG01018012001, GSVIVG01018030001, GSVIVG01018037001, GSVIVG01018038001, GSVIVG01018040001, GSVIVG01018073001, GSVIVG01018076001, GSVIVG01018077001, GSVIVG01018079001,
GSVIVG01018154001, GSVIVG01018158001, GSVIVG01018161001, GSVIVG01018162001, GSVIVG01018165001, GSVIVG01018180001, GSVIVG01018184001, GSVIVG01018206001, GSVIVG01018209001, GSVIVG01018245001, GSVIVG01018275001, GSVIVG01018276001, GSVIVG01018278001, GSVIVG01018280001, GSVIVG01018281001, GSVIVG01018290001, GSVIVG01018296001, GSVIVG01018314001, GSVIVG01018331001, GSVIVG01018343001, GSVIVG01018377001, GSVIVG01018380001, GSVIVG01018389001, GSVIVG01018391001, GSVIVG01018398001,
GSVIVG01018418001, GSVIVG01018447001, GSVIVG01018449001, GSVIVG01018450001, GSVIVG01018462001, GSVIVG01018464001, GSVIVG01018483001, GSVIVG01018488001, GSVIVG01018494001, GSVIVG01018495001, GSVIVG01018504001, GSVIVG01018506001, GSVIVG01018516001, GSVIVG01018517001, GSVIVG01018538001, GSVIVG01018574001, GSVIVG01018623001, GSVIVG01018664001, GSVIVG01018721001, GSVIVG01018724001, GSVIVG01018731001, GSVIVG01018735001, GSVIVG01018738001, GSVIVG01018739001, GSVIVG01018740001,
GSVIVG01018742001, GSVIVG01018743001, GSVIVG01018744001, GSVIVG01018745001, GSVIVG01018767001, GSVIVG01018773001, GSVIVG01018783001, GSVIVG01018785001, GSVIVG01018786001, GSVIVG01018793001, GSVIVG01018803001, GSVIVG01018810001, GSVIVG01018818001, GSVIVG01018838001, GSVIVG01018854001, GSVIVG01018862001, GSVIVG01018875001, GSVIVG01018877001, GSVIVG01018878001, GSVIVG01018890001, GSVIVG01018920001, GSVIVG01018928001, GSVIVG01018929001, GSVIVG01018931001, GSVIVG01018936001,
GSVIVG01018939001, GSVIVG01018940001, GSVIVG01018950001, GSVIVG01018954001, GSVIVG01018982001, GSVIVG01018984001, GSVIVG01018992001, GSVIVG01019000001, GSVIVG01019030001, GSVIVG01019031001, GSVIVG01019037001, GSVIVG01019043001, GSVIVG01019056001, GSVIVG01019082001, GSVIVG01019111001, GSVIVG01019145001, GSVIVG01019149001, GSVIVG01019166001, GSVIVG01019222001, GSVIVG01019344001, GSVIVG01019393001, GSVIVG01019402001, GSVIVG01019409001, GSVIVG01019421001, GSVIVG01019426001,
GSVIVG01019427001, GSVIVG01019439001, GSVIVG01019442001, GSVIVG01019445001, GSVIVG01019447001, GSVIVG01019448001, GSVIVG01019449001, GSVIVG01019453001, GSVIVG01019461001, GSVIVG01019489001, GSVIVG01019491001, GSVIVG01019492001, GSVIVG01019514001, GSVIVG01019518001, GSVIVG01019535001, GSVIVG01019545001, GSVIVG01019555001, GSVIVG01019560001, GSVIVG01019566001, GSVIVG01019621001, GSVIVG01019648001, GSVIVG01019667001, GSVIVG01019681001, GSVIVG01019690001, GSVIVG01019722001,
GSVIVG01019725001, GSVIVG01019726001, GSVIVG01019734001, GSVIVG01019736001, GSVIVG01019738001, GSVIVG01019739001, GSVIVG01019749001, GSVIVG01019755001, GSVIVG01019774001, GSVIVG01019780001, GSVIVG01019835001, GSVIVG01019836001, GSVIVG01019838001, GSVIVG01019840001, GSVIVG01019870001, GSVIVG01019876001, GSVIVG01019881001, GSVIVG01019887001, GSVIVG01019911001, GSVIVG01019914001, GSVIVG01019917001, GSVIVG01019918001, GSVIVG01019920001, GSVIVG01019932001, GSVIVG01019980001
